GMP biosynthesis in Thioalkalivibrio nitratireducens DSM 14787

Class: Purine metabolism. Proteins placed by automatic annotation (unreviewed entries).

Sub-pathway: GMP from XMP (L-Gln route)
Step 1 of 1: GMP synthase (glutamine-hydrolyzing) (EC 6.3.5.2). Genes: guaA (TVNIR_3085, L0E0A3)
  XMP + L-glutamine + ATP + H2O = GMP + L-glutamate + AMP + diphosphate + 2 H(+) [RHEA:11680]
